Pathway: Valine, leucine and isoleucine degradation - Sideroxyarcus emersonii
KEGG pathway seme00280
Organism: Sideroxyarcus emersonii (Prokaryotes > Bacteria > Betaproteobacteria > Sideroxyarcus)
The steps and any description are KEGG's general ones. This genome's genes are matched to them by orthology.
Class: Metabolism > Amino acid metabolism

Reactions
  L-Leucine <=> 4-Methyl-2-oxopentanoate. L-Leucine + 2-Oxoglutarate <=> 4-Methyl-2-oxopentanoate + L-Glutamate (R01090, EC 2.6.1.42). Catalysed by branched-chain amino acid aminotransferase: MIZ01_1852.
  Enzyme N6-(dihydrolipoyl)lysine => Enzyme N6-(lipoyl)lysine. Enzyme N6-(dihydrolipoyl)lysine + NAD+ <=> Enzyme N6-(lipoyl)lysine + NADH + H+ (R07618, EC 1.8.1.4). Catalysed by dihydrolipoyl dehydrogenase: MIZ01_2234.
  2-Methylacetoacetyl-CoA => Propanoyl-CoA + Acetyl-CoA. Propanoyl-CoA + Acetyl-CoA <=> CoA + 2-Methylacetoacetyl-CoA (R00927, EC 2.3.1.16). Catalysed by acetyl-CoA acyltransferase: MIZ01_1623.
  Acetyl-CoA <=> Acetoacetyl-CoA. 2 Acetyl-CoA <=> CoA + Acetoacetyl-CoA (R00238, EC 2.3.1.16). Catalysed by acetyl-CoA acyltransferase: MIZ01_1623.
  L-Valine <=> 3-Methyl-2-oxobutanoic acid. L-Valine + 2-Oxoglutarate <=> 3-Methyl-2-oxobutanoic acid + L-Glutamate (R01214, EC 2.6.1.42). Catalysed by branched-chain amino acid aminotransferase: MIZ01_1852.
  2-Methyl-3-oxopropanoate => Propanoyl-CoA. 2-Methyl-3-oxopropanoate + CoA + NAD+ <=> Propanoyl-CoA + CO2 + NADH + H+ (R00922, EC 1.2.1.27). Catalysed by malonate-semialdehyde dehydrogenase (acetylating) / methylmalonate-semialdehyde dehydrogenase: MIZ01_1953.
  L-Isoleucine <=> (S)-3-Methyl-2-oxopentanoic acid. L-Isoleucine + 2-Oxoglutarate <=> (S)-3-Methyl-2-oxopentanoic acid + L-Glutamate (R02199, EC 2.6.1.42). Catalysed by branched-chain amino acid aminotransferase: MIZ01_1852.

Compounds on the reference map, across all species
Acetyl-CoA; Thiamin diphosphate; Succinyl-CoA; Propanoyl-CoA; L-Leucine; 3-Methyl-2-oxobutanoic acid; Acetoacetate; L-Valine; 4-Methyl-2-oxopentanoate; Acetoacetyl-CoA; 2-Methyl-3-oxopropanoate; (S)-3-Hydroxy-3-methylglutaryl-CoA; L-Isoleucine; 2-Methylpropanoyl-CoA; (S)-3-Methyl-2-oxopentanoic acid; (S)-Methylmalonyl-CoA; (R)-3-Amino-2-methylpropanoate; (R)-Methylmalonyl-CoA; Methylmalonate; 3-Methylbutanoyl-CoA; 3-Methylcrotonyl-CoA; 3-Methylglutaconyl-CoA; L-3-Aminoisobutanoate; 2-Methylacetoacetyl-CoA; 2-Methylbut-2-enoyl-CoA; 2-Methylprop-2-enoyl-CoA; (2S,3S)-3-Hydroxy-2-methylbutanoyl-CoA; Branched chain fatty acid; 3-Hydroxyisovaleryl-CoA; (S)-3-Hydroxyisobutyryl-CoA; (S)-3-Hydroxyisobutyrate; (S)-Methylmalonate semialdehyde; Enzyme N6-(lipoyl)lysine; Enzyme N6-(dihydrolipoyl)lysine; 3-Methyl-1-hydroxybutyl-ThPP; [Dihydrolipoyllysine-residue (2-methylpropanoyl)transferase] S-(3-methylbutanoyl)dihydrolipoyllysine; 2-Methyl-1-hydroxypropyl-ThPP; [Dihydrolipoyllysine-residue (2-methylpropanoyl)transferase] S-(2-methylpropanoyl)dihydrolipoyllysine; 2-Methyl-1-hydroxybutyl-ThPP; [Dihydrolipoyllysine-residue (2-methylpropanoyl)transferase] S-(2-methylbutanoyl)dihydrolipoyllysine; (S)-2-Methylbutanoyl-CoA; 3-Hydroxyisovalerate

Related pathways
  Citrate cycle (TCA cycle); Pyrimidine metabolism; Valine, leucine and isoleucine biosynthesis; Propanoate metabolism; Terpenoid backbone biosynthesis
